Organism: Halalkalibacter hemicellulosilyticusJCM 9152. Proteins placed by automatic annotation (unreviewed entries).

Sub-pathway: 1-deoxy-D-xylulose 5-phosphate from D-glyceraldehyde 3-phosphate and pyruvate
Step 1 of 1: 1-deoxy-D-xylulose-5-phosphate synthase (EC 2.2.1.7). Genes: dxs (JCM9152_3379, W4QKL5)
  D-glyceraldehyde 3-phosphate + pyruvate + H(+) = 1-deoxy-D-xylulose 5-phosphate + CO2 [RHEA:12605]

Pathway: 1-deoxy-D-xylulose 5-phosphate biosynthesis (metabolic intermediate biosynthesis) in Halalkalibacter hemicellulosilyticusJCM 9152.
